EMBL GEMs Arenimonas oryziterrae DSM 21050 YC6267: Alanine and Aspartate Metabolism
Organism: Arenimonas oryziterrae DSM 21050 YC6267
6 reactions and 8 genes.
The model file names no subsystems; reactions are grouped by the subsystem or pathway that their identifiers have in BiGG, VMH, KEGG or MetaCyc, so a group may be only a fragment of its pathway.

- L-Alanine <=> D-Alanine in the cytosol. Alanine racemase (EC 5.1.1.1), encoded by WP_022968775.1.
- D-Alanine + Flavin adenine dinucleotide oxidized + H2O => Flavin adenine dinucleotide reduced + Ammonium + Pyruvate in the cytosol. D-Amino acid dehydrogenase (EC 1.4.99.1), encoded by WP_022968994.1.
- 2-Oxoglutarate + L-Alanine <=> L-Glutamate + Pyruvate in the cytosol. L-alanine transaminase (EC 2.6.1.2), encoded by WP_022970306.1.
- 2-Oxoglutarate + L-Aspartate <=> L-Glutamate + Oxaloacetate in the cytosol. Aspartate transaminase (EC 2.6.1.1), encoded by WP_022968149.1 or WP_022968865.1 or WP_022970306.1.
- L-Asparagine + H2O => L-Aspartate + Ammonium in the cytosol. L-asparaginase (EC 3.5.1.38), encoded by WP_026802301.1.
- L-Aspartate + ATP + L-Glutamine + H2O => AMP + L-Asparagine + L-Glutamate + H+ + Diphosphate in the cytosol. Asparagine synthase (glutamine-hydrolysing) (EC 6.3.5.4), encoded by WP_022968966.1 or WP_022969242.1.

Genes: WP_022968775.1, WP_022970306.1, WP_026802301.1, WP_022968966.1, WP_022969242.1, WP_022968149.1, WP_022968865.1, WP_022968994.1